# Fusobacterium animalis THCT6B3

Carbohydrate-active enzymes of this genome, by CAZy family (locus or protein name [GenBank protein]).
Taxonomy ID: 76859
Lineage: cellular organisms; Bacteria; Fusobacteriati; Fusobacteriota; Fusobacteriia; Fusobacteriales; Fusobacteriaceae; Fusobacterium
Glycoside Hydrolases (GH) in 5 proteins; GlycosylTransferases (GT) in 28 proteins; Carbohydrate Esterases (CE) in 5 proteins; Carbohydrate-Binding Modules (CBM) in 3 proteins

GH73
  JY403_00460 [QYR65808.1]
GH77
  JY403_06910 (MalQ) [QYR65011.1]
GH191
  JY403_09355 [QYR65475.1]
GT1
  JY403_00250 [QYR65766.1]
GT2
  JY403_00785 [QYR65871.1]
  JY403_05425 [QYR64728.1]
  JY403_00240 [QYR65764.1]
  JY403_06115 [QYR64857.1]
  JY403_08850 [QYR65378.1]
  JY403_08755 [QYR65359.1]
GT4
  JY403_09370 (PelF) [QYR65478.1]
  JY403_08765 [QYR65361.1]
GT4+CE4
  JY403_09320 [QYR65468.1]
GT5
  JY403_06935 [QYR65016.1]
GT9
  JY403_05430 [QYR64729.1]
  JY403_05435 [QYR64730.1]
  JY403_08785 [QYR65365.1]
  JY403_05445 [QYR64732.1]
  JY403_07620 [QYR65141.1]
GT19
  JY403_05660 (LpxB) [QYR64773.1]
GT28
  JY403_03975 (MurG) [QYR66432.1]
GT30
  JY403_00540 (TrmB) [QYR65824.1]
GT32
  JY403_00760 [QYR65866.1]
  JY403_08745 [QYR65357.1]
GT35
  JY403_06915 [QYR65012.1]
GT51
  JY403_05355 [QYR64714.1]
  JY403_05595 (PbpC) [QYR64760.1]
GT104
  JY403_08340 (EarP) [QYR65279.1]
GT119
  JY403_07785 (RodA) [QYR65173.1]
  JY403_02515 [QYR66170.1]
GT121
  JY403_08730 [QYR65354.1]
CE4
  JY403_08760 [QYR65360.1]
  JY403_08750 [QYR65358.1]
CE9
  JY403_05720 (NagA) [QYR64784.1]
CE11
  JY403_05640 (LpxC) [QYR64769.1]
CBM48+GH13
  JY403_05885 [QYR64817.1]
  JY403_06920 (GlgB) [QYR65013.1]
CBM50
  JY403_05150 [QYR66646.1]